A KEGG organism pathway
Organism: Trichosporon asahii var. asahii (Eukaryotes > Fungi > Basidiomycetes > Tremellomycetes)
Genes are placed on KEGG's reference pathway by orthology. The organism may not use every step.

## Interactions and regulation (reference wiring, genes placed by orthology)
- A1Q1_02297 [RAPTOR] binds A1Q1_03117 [MTOR].
- The complex of A1Q1_02297 [RAPTOR] + A1Q1_03117 [MTOR] inhibits the complex of A1Q1_02656 [ULK2] + A1Q1_03194 [ATG13] + A1Q1_07722 [ATG11] + A1Q1_03655 [ATG101] by phosphorylation.
- The complex of A1Q1_02297 [RAPTOR] + A1Q1_03117 [MTOR] activates A1Q1_01026 [IGBP1].
- A1Q1_01026 [IGBP1] activates A1Q1_03824 [PPP2C].
- A1Q1_03824 [PPP2C] inhibits the complex of A1Q1_02656 [ULK2] + A1Q1_03194 [ATG13] + A1Q1_07722 [ATG11] + A1Q1_03655 [ATG101] by dephosphorylation.
- A1Q1_02656 [ULK2] activates A1Q1_03194 [ATG13].
- A1Q1_03194 [ATG13] binds A1Q1_03655 [ATG101] and A1Q1_07722 [ATG11].
- A1Q1_07722 [ATG11] binds A1Q1_03655 [ATG101].
- A1Q1_02055 [ATG5] binds A1Q1_07793 [ATG12].
- The complex of A1Q1_07793 [ATG12] + A1Q1_02055 [ATG5] indirectly activates A1Q1_06827 [GABARAP].
- The complex of A1Q1_07793 [ATG12] + A1Q1_02055 [ATG5] activates A1Q1_03221 [ATG3].
- A1Q1_03221 [ATG3] activates A1Q1_06827 [GABARAP].
- A1Q1_00204 [ATG4] activates A1Q1_06827 [GABARAP].
- A1Q1_00204 [ATG4] inhibits the complex of A1Q1_06827 [GABARAP] + Phosphatidylethanolamine.
- A1Q1_01437 [ATG7] activates A1Q1_07793 [ATG12] and A1Q1_06827 [GABARAP].

## Genes
- A1Q1_02297: hypothetical protein [K07204]
- A1Q1_03117: phosphatidylinositol 3-kinase TOR1 [K07203; EC 2.7.11.1]
- A1Q1_02656: hypothetical protein [K08269; EC 2.7.11.1]
- A1Q1_03194: hypothetical protein [K08331]
- A1Q1_03655: hypothetical protein [K19730]
- A1Q1_07722: myosin heavy chain [K08330]
- A1Q1_01026: hypothetical protein [K17606]
- A1Q1_03824: serine/threonine protein phosphatase 2A, catalytic subunit [K04382; EC 3.1.3.16]
- A1Q1_01511: hypothetical protein [K17907]
- A1Q1_05163: hypothetical protein [K17906]
- A1Q1_03692: autophagy-related protein [K17908]
- A1Q1_03453: hypothetical protein [K08334]
- A1Q1_02625: hypothetical protein [K08333; EC 2.7.11.1]
- A1Q1_07793: hypothetical protein [K08336]
- A1Q1_02055: hypothetical protein [K08339]
- A1Q1_01437: hypothetical protein [K08337]
- A1Q1_03221: autophagy-related protein [K08343]
- A1Q1_06827: microtubule binding protein [K08341]
- A1Q1_00204: hypothetical protein [K08342; EC 3.4.22.-]

This pathway is Autophagy - other - Trichosporon asahii var. asahii.
KEGG pathway tasa04136
Class: Cellular Processes > Transport and catabolism
